Pyrimidine metabolism in Desulfotomaculum nigrificans CO 1 SRB
Subsystem of EMBL GEMs Desulfotomaculum nigrificans CO 1 SRB, a genome-scale metabolic model of Desulfotomaculum nigrificans CO 1 SRB. It holds 3 reactions and 3 genes.
The model file names no subsystems; reactions are grouped by the subsystem or pathway that their identifiers have in BiGG, VMH, KEGG or MetaCyc, so a group may be only a fragment of its pathway.

1. DCMP deaminase, EC 3.5.4.12
   DCMP + H+ + H2O <=> DUMP + Ammonium  (cytosol)
   Genes: WP_013810864.1

2. Pyrimidine-nucleoside phosphorylase (cytosine), EC 2.4.2.2
   Cytosine + Alpha-D-Ribose 1-phosphate => Cytidine + Phosphate  (cytosol)
   Genes: WP_013810529.1

3. Uridine kinase (ITP:Uridine), EC 2.7.1.48
   ITP + Uridine => H+ + IDP + UMP  (cytosol)
   Genes: WP_013809382.1

Genes: WP_013810864.1, WP_013810529.1, WP_013809382.1